MapMan bin: RNA processing > RNA 3'-end processing > snRNA maturation > DSP snRNA processing complex > component DSP2
Species: Allium sativum
Database: MapMan bin assignment (PLAZA 5.0)
Identifier: 16.3.2.1.2
Parent bin: RNA processing > RNA 3'-end processing > snRNA maturation > DSP snRNA processing complex

Genes assigned to this bin (2):
- Asa5G03099
- Asa0G01943
